A KEGG organism pathway
Organism: Ignicoccus pacificus (Prokaryotes > Archaea > Thermoproteota > Ignicoccus)
Projected from a reference pathway through KEGG orthologs, so not all of it need apply to this organism.

Genes:
  IPA_01710: AMP-dependent synthetase [K01897; EC 6.2.1.3]
  IPA_08710: isocitrate dehydrogenase [K00031; EC 1.1.1.42]

This pathway is Peroxisome - Ignicoccus pacificus.
KEGG pathway ipc04146
Class: Cellular Processes > Transport and catabolism
